# Protein translocation > chloroplast > thylakoid membrane SRP insertion system > SRP43-SRP54 transit complex > component cpSRP54

Organism: Setaria viridis
Source: MapMan bin assignment (PLAZA 5.0)

Genes assigned to this bin (2):
- LOC117863768 (signal recognition particle subunit SRP54, chloroplastic)
- LOC117863767 (signal recognition particle subunit SRP54, chloroplastic)

Identifier: 23.1.7.3.2
Parent bin: Protein translocation > chloroplast > thylakoid membrane SRP insertion system > SRP43-SRP54 transit complex
